Organism: Methanohalophilus euhalobius. Proteins placed by automatic annotation (unreviewed entries).

Sub-pathway: L-valine from pyruvate
Step 1 of 4: acetolactate synthase (EC 2.2.1.6). Genes: SAMN06295989_101319 (A0A285ENU5), SAMN06295989_101320 (A0A285ERS9)
  2 pyruvate + H(+) = (2S)-2-acetolactate + CO2 [RHEA:25249]
Step 2 of 4: ketol-acid reductoisomerase (NADP(+)) (EC 1.1.1.86); ketol-acid reductoisomerase [NAD(P)(+)] (EC 1.1.1.383); ketol-acid reductoisomerase (NAD(+)) (EC 1.1.1.382). Genes: ilvC (SAMN06295989_101318, A0A285ENR9)
  (2R)-2,3-dihydroxy-3-methylbutanoate + NADP(+) = (2S)-2-acetolactate + NADPH + H(+) [RHEA:22068]
  (2R,3R)-2,3-dihydroxy-3-methylpentanoate + NADP(+) = (S)-2-ethyl-2-hydroxy-3-oxobutanoate + NADPH + H(+) [RHEA:13493]
  (2R)-2,3-dihydroxy-3-methylbutanoate + NAD(+) = (2S)-2-acetolactate + NADH + H(+) [RHEA:30627]
Step 3 of 4: dihydroxy-acid dehydratase (EC 4.2.1.9). Genes: ilvD (SAMN06295989_1156, A0A285GEU8)
  (2R)-2,3-dihydroxy-3-methylbutanoate = 3-methyl-2-oxobutanoate + H2O [RHEA:24809]
  (2R,3R)-2,3-dihydroxy-3-methylpentanoate = (S)-3-methyl-2-oxopentanoate + H2O [RHEA:27694]
Step 4 of 4: branched-chain-amino-acid transaminase (EC 2.6.1.42). Genes: ilvE (SAMN06295989_105109, A0A285FZT5)
  L-leucine + 2-oxoglutarate = 4-methyl-2-oxopentanoate + L-glutamate [RHEA:18321]
  L-valine + 2-oxoglutarate = 3-methyl-2-oxobutanoate + L-glutamate [RHEA:24813]
  L-isoleucine + 2-oxoglutarate = (S)-3-methyl-2-oxopentanoate + L-glutamate [RHEA:24801]

Pathway: L-valine biosynthesis (amino-acid biosynthesis) in Methanohalophilus euhalobius.
